MapMan bin: RNA processing > organelle machinery > pre-RNA splicing > mitochondrial RNA splicing > splicing factor (SLO3)
Species: Cucumis sativus
Database: MapMan bin assignment (MapMan store resource 536)
Identifier: 16.6.1.2.18
Parent bin: RNA processing > organelle machinery > pre-RNA splicing > mitochondrial RNA splicing

Genes assigned to this bin (1):
- csav3_5g005760
